EMBL GEMs Haemophilus somnus 2336: Inorganic Ion Transport and Metabolism
Organism: Haemophilus somnus 2336
34 reactions and 21 genes.
The model file names no subsystems; reactions are grouped by the subsystem or pathway that their identifiers have in BiGG, VMH, KEGG or MetaCyc, so a group may be only a fragment of its pathway.

- Calcium [cytosol] + Sodium [periplasm] ⇌ Sodium [cytosol] + Calcium [periplasm]. Calcium / sodium antiporter (1:1), encoded by HSM_RS08050 [WP_012340703_1].
- H+ [cytosol] + 2 Chloride [periplasm] → 2 Chloride [cytosol] + H+ [periplasm]. Chloride transport out via proton antiport (2:1) (periplasm), no gene assigned.
- 4 Cu+ + 4 H+ + O2 → 4 Cu2+ + 2 H2O in the periplasm. Cuprous Oxidase (Cu+1) (EC 1.16.3), encoded by HSM_RS08910 [WP_012340844_1].
- ATP [cytosol] + Cu2+ [cytosol] + H2O [cytosol] → ADP [cytosol] + H+ [cytosol] + Phosphate [cytosol] + Cu2+ [periplasm]. Copper (Cu+2) ABC transporter (periplasm) (EC 3.6.3.4), encoded by WP_041605332.1.
- ATP [cytosol] + H2O [cytosol] + Fe(III)hydroxamate [periplasm] → ADP [cytosol] + Fe(III)hydroxamate [cytosol] + H+ [cytosol] + Phosphate [cytosol]. Ferric-dicitrate transport via ABC system (periplasm), no gene assigned.
- 2 Fe(III)hydroxamate + Reduced riboflavin → 2 Fe2+ + 2 Fe(III)hydoxamate, unloaded + 2 H+ + Riboflavin in the cytosol. Fe(III)hydroxamate reductase, no gene assigned.
- Fe2+ [cytosol] + H+ [periplasm] → H+ [cytosol] + Fe2+ [periplasm]. Iron (Fe+2) transport out via proton antiport (periplasm), encoded by HSM_RS09210 [WP_011608641_1].
- 4 Fe2+ + 4 H+ + O2 → 4 Fe3+ + 2 H2O in the periplasm. Ferroxidase (EC 1.16.3.1), encoded by HSM_RS08910 [WP_012340844_1].
- ATP [cytosol] + H2O [cytosol] + Fe3+ [periplasm] → ADP [cytosol] + Fe3+ [cytosol] + H+ [cytosol] + Phosphate [cytosol]. Iron (III) transport via ABC system (periplasm to cytoplasm) (EC 3.6.3.30), encoded by HSM_RS06470 [WP_011608935_1] and HSM_RS06475 [WP_011608936_1] and HSM_RS06465 [WP_012340414_1].
- Fe(III)hydoxamate, unloaded [cytosol] + H+ [periplasm] → H+ [cytosol] + Fe(III)hydoxamate, unloaded [periplasm]. Fe(III)hydroxamate unloaded secretion, no gene assigned.
- Fe(III)hydoxamate, unloaded [periplasm] + H+ [periplasm] → H+ [cytosol] + Fe(III)hydoxamate, unloaded [extracellular space]. Fe(III)hydroxamate unloaded secretion (extracellular), no gene assigned.
- ATP [cytosol] + H2O [cytosol] + Fe-enterobactin [periplasm] → ADP [cytosol] + Fe-enterobactin [cytosol] + H+ [cytosol] + Phosphate [cytosol]. Fe-enterobactin transport via ABC system (periplasm) (EC 3.6.3.34), no gene assigned.
- 2 Fe-enterobactin + Reduced riboflavin → 2 Enterochelin + 2 Fe2+ + 2 H+ + Riboflavin in the cytosol. Fe-enterobactin reduction (Fe(III)-unloading), no gene assigned.
- Enterochelin [periplasm] + H+ [periplasm] → H+ [cytosol] + Enterochelin [extracellular space]. Enterochelin transport (secretion periplasm), no gene assigned.
- Hg2+ [cytosol] + H+ [periplasm] → H+ [cytosol] + Hg2+ [periplasm]. Mercury (Hg+2) transport out via proton antiport (periplasm), encoded by HSM_RS09210 [WP_011608641_1].
- Magnesium [periplasm] → Magnesium [cytosol]. Magnesium (+2) transport in via diffusion, encoded by corA [WP_011609804_1].
- ATP [cytosol] + H2O [cytosol] + Magnesium [periplasm] → ADP [cytosol] + H+ [cytosol] + Magnesium [cytosol] + Phosphate [cytosol]. Magnesium (Mg+2) ABC transporter (ubtake, periplasm) (EC 3.6.3.2), encoded by HSM_RS03025 [WP_011609592_1].
- Mn2+ [cytosol] + H+ [periplasm] → H+ [cytosol] + Mn2+ [periplasm]. Manganese (Mn+2) transport out via proton antiport (periplasm), encoded by HSM_RS09210 [WP_011608641_1].
- ATP [cytosol] + H2O [cytosol] + Molybdate [periplasm] → ADP [cytosol] + H+ [cytosol] + Molybdate [cytosol] + Phosphate [cytosol]. Molybdate transport via ABC system (periplasm) (EC 3.6.3.29), no gene assigned.
- Sodium [cytosol] + 2 H+ [periplasm] → 2 H+ [cytosol] + Sodium [periplasm]. Sodium proton antiporter (H:NA is 2) (periplasm), encoded by nhaA [WP_041605296_1].
- Sodium [cytosol] + H+ [periplasm] → H+ [cytosol] + Sodium [periplasm]. Sodium transport out via proton antiport (cytoplasm to periplasm), encoded by HSM_RS05135 [WP_011608808_1] or HSM_RS02645 [WP_012341356_1].
- Ammonium [periplasm] ⇌ Ammonium [cytosol]. Ammonia reversible transport (periplasm), encoded by HSM_RS05205 [WP_011609256_1] (can also be spontaneous).
- O2 [periplasm] ⇌ O2 [cytosol]. O2 transport via diffusion (periplasm), spontaneous (no gene).
- H+ [periplasm] + Sulfate [periplasm] → H+ [cytosol] + Sulfate [cytosol]. Sulfate transport in via proton symport (periplasm to cytoplasm), encoded by dauA [WP_012341091_1].
- Cadmium [cytosol] + H+ [periplasm] → H+ [cytosol] + Cadmium [periplasm]. Cadmium (Cd+2) transport out via proton antiport (periplasm), encoded by HSM_RS09210 [WP_011608641_1].
- Cadmium [periplasm] → Cadmium [cytosol]. Cadmium (+2) transport in via permease (no H+), no gene assigned.
- Co2+ [cytosol] + H+ [periplasm] → H+ [cytosol] + Co2+ [periplasm]. Cobalt (Co+2) transport out via proton antiport (periplasm), encoded by HSM_RS09210 [WP_011608641_1].
- Co2+ [periplasm] → Co2+ [cytosol]. Cobalt transport in via permease (no H+), encoded by corA [WP_011609804_1].
- H+ [periplasm] + Potassium [periplasm] → H+ [cytosol] + Potassium [cytosol]. Potassium transport in via proton symport (periplasm), encoded by trkA [WP_012341010_1] or (trkA [WP_012341010_1] and HSM_RS02245 [WP_012341282_1]) or (trkA [WP_012341010_1] and HSM_RS04870 [WP_012341746_1]) or (trkA [WP_012341010_1] and HSM_RS02245 [WP_012341282_1] and HSM_RS04870 [WP_012341746_1]).
- Potassium [cytosol] + H+ [periplasm] → H+ [cytosol] + Potassium [periplasm]. Potassium transport out via proton antiport (periplasm), encoded by HSM_RS02555 [WP_012341340_1] or HSM_RS02645 [WP_012341356_1].
- Nickel [cytosol] + H+ [periplasm] → H+ [cytosol] + Nickel [periplasm]. Nickle (Ni+2) transport out via proton antiport (periplasm), encoded by HSM_RS09210 [WP_011608641_1].
- Nickel [periplasm] → Nickel [cytosol]. Nickel (+2) transport in via permease (no H+), encoded by corA [WP_011609804_1].
- Zinc [cytosol] + H+ [periplasm] → H+ [cytosol] + Zinc [periplasm]. Zinc (Zn+2) transport out via proton antiport (periplasm), encoded by HSM_RS09210 [WP_011608641_1].
- ATP [cytosol] + H2O [cytosol] + Zinc [periplasm] → ADP [cytosol] + H+ [cytosol] + Phosphate [cytosol] + Zinc [cytosol]. Zinc (Zn+2) transport via ABC system (periplasm) (EC 3.6.3.5), encoded by znuC [WP_012340655_1] and znuB [WP_012340656_1] and znuA [WP_012341629_1].